Phosphatidylserine biosynthesis in Maylandia zebra

Class: Phospholipid metabolism. Proteins placed by automatic annotation (unreviewed entries).

Member: L-serine-phosphatidylethanolamine phosphatidyltransferase (EC 2.7.8.29). Genes: ENSMZEG00005004326.1 (A0A3P9B6S6), ENSMZEG00005014508.1 (A0A3P9CAL5)
  a 1,2-diacyl-sn-glycero-3-phosphoethanolamine + L-serine = a 1,2-diacyl-sn-glycero-3-phospho-L-serine + ethanolamine [RHEA:27606]
Member: L-serine-phosphatidylethanolamine phosphatidyltransferase (EC 2.7.8.29). Genes: ENSMZEG00005011136.1 (A0A3P9BXW8)
  a 1,2-diacyl-sn-glycero-3-phosphoethanolamine + L-serine = a 1,2-diacyl-sn-glycero-3-phospho-L-serine + ethanolamine [RHEA:27606]
  1-hexadecanoyl-2-(4Z,7Z,10Z,13Z,16Z,19Z-docosahexaenoyl)-sn-glycero-3-phosphoethanolamine + L-serine = 1-hexadecanoyl-2-(4Z,7Z,10Z,13Z,16Z,19Z-docosahexaenoyl)-sn-glycero-3-phosphoserine + ethanolamine [RHEA:41488]
  1-(1Z-octadecenyl)-2-(5Z,8Z,11Z,14Z- eicosatetraenoyl)-sn-glycero-3-phosphoethanolamine + L-serine = 1-(1Z-octadecenyl)-2-(5Z,8Z,11Z,14Z-eicosatetraenoyl)-sn-glycero-3-phospho-L-serine + ethanolamine [RHEA:41604]
  1-(1Z-octadecenyl)-2-(4Z,7Z,10Z,13Z,16Z,19Z-docosahexaenoyl)-sn-glycero-3-phosphoethanolamine + L-serine = 1-(1Z-octadecenyl)-2-(4Z,7Z,10Z,13Z,16Z,19Z-docosahexaenoyl)-sn-glycero-3-phospho-L-serine + ethanolamine [RHEA:41496]
  1-hexadecanoyl-2-(9Z-octadecenoyl)-sn-glycero-3-phosphoethanolamine + L-serine = 1-hexadecanoyl-2-(9Z-octadecenoyl)-sn-glycero-3-phospho-L-serine + ethanolamine [RHEA:41484]
  1-octadecanoyl-2-(5Z,8Z,11Z,14Z)-eicosatetraenoyl-sn-glycero-3-phosphoethanolamine + L-serine = 1-octadecanoyl-2-(5Z,8Z,11Z,14Z)-eicosatetraenoyl-sn-glycero-3-phosphoserine + ethanolamine [RHEA:41500]
  1-octadecanoyl-2-(4Z,7Z,10Z,13Z,16Z,19Z-docosahexaenoyl)-sn-glycero-3-phosphoethanolamine + L-serine = 1-octadecanoyl-2-(4Z,7Z,10Z,13Z,16Z,19Z-docosahexaenoyl)-sn-glycero-3-phosphoserine + ethanolamine [RHEA:41492]
  1-(1Z-octadecenyl)-2-(9Z-octadecenoyl)-sn-glycero-3-phosphoethanolamine + L-serine = 1-(1Z-octadecenyl)-2-(9Z-octadecenoyl)-sn-glycero-3-phospho-L-serine + ethanolamine [RHEA:41600]
  1-octadecanoyl-2-(9Z-octadecenoyl)-sn-glycero-3-phosphoethanolamine + L-serine = 1-octadecanoyl-2-(9Z-octadecenoyl)-sn-glycero-3-phospho-L-serine + ethanolamine [RHEA:40795]
Member: L-serine-phosphatidylethanolamine phosphatidyltransferase (EC 2.7.8.29). Genes: ENSMZEG00005011136.1 (A0A3P9BXS2)
  a 1,2-diacyl-sn-glycero-3-phosphoethanolamine + L-serine = a 1,2-diacyl-sn-glycero-3-phospho-L-serine + ethanolamine [RHEA:27606]
  1-(1Z-octadecenyl)-2-(9Z-octadecenoyl)-sn-glycero-3-phosphoethanolamine + L-serine = 1-(1Z-octadecenyl)-2-(9Z-octadecenoyl)-sn-glycero-3-phospho-L-serine + ethanolamine [RHEA:41600]
  1-(1Z-octadecenyl)-2-(4Z,7Z,10Z,13Z,16Z,19Z-docosahexaenoyl)-sn-glycero-3-phosphoethanolamine + L-serine = 1-(1Z-octadecenyl)-2-(4Z,7Z,10Z,13Z,16Z,19Z-docosahexaenoyl)-sn-glycero-3-phospho-L-serine + ethanolamine [RHEA:41496]
  1-hexadecanoyl-2-(9Z-octadecenoyl)-sn-glycero-3-phosphoethanolamine + L-serine = 1-hexadecanoyl-2-(9Z-octadecenoyl)-sn-glycero-3-phospho-L-serine + ethanolamine [RHEA:41484]
  1-(1Z-octadecenyl)-2-(5Z,8Z,11Z,14Z- eicosatetraenoyl)-sn-glycero-3-phosphoethanolamine + L-serine = 1-(1Z-octadecenyl)-2-(5Z,8Z,11Z,14Z-eicosatetraenoyl)-sn-glycero-3-phospho-L-serine + ethanolamine [RHEA:41604]
  1-octadecanoyl-2-(9Z-octadecenoyl)-sn-glycero-3-phosphoethanolamine + L-serine = 1-octadecanoyl-2-(9Z-octadecenoyl)-sn-glycero-3-phospho-L-serine + ethanolamine [RHEA:40795]
  1-hexadecanoyl-2-(4Z,7Z,10Z,13Z,16Z,19Z-docosahexaenoyl)-sn-glycero-3-phosphoethanolamine + L-serine = 1-hexadecanoyl-2-(4Z,7Z,10Z,13Z,16Z,19Z-docosahexaenoyl)-sn-glycero-3-phosphoserine + ethanolamine [RHEA:41488]
  1-octadecanoyl-2-(4Z,7Z,10Z,13Z,16Z,19Z-docosahexaenoyl)-sn-glycero-3-phosphoethanolamine + L-serine = 1-octadecanoyl-2-(4Z,7Z,10Z,13Z,16Z,19Z-docosahexaenoyl)-sn-glycero-3-phosphoserine + ethanolamine [RHEA:41492]
  1-octadecanoyl-2-(5Z,8Z,11Z,14Z)-eicosatetraenoyl-sn-glycero-3-phosphoethanolamine + L-serine = 1-octadecanoyl-2-(5Z,8Z,11Z,14Z)-eicosatetraenoyl-sn-glycero-3-phosphoserine + ethanolamine [RHEA:41500]
